Pathway: Glycerophospholipid metabolism - Corynebacterium minutissimum
KEGG pathway cmin00564
Organism: Corynebacterium minutissimum (Prokaryotes > Bacteria > Actinomycetota > Corynebacterium)
Genes are placed on KEGG's reference pathway by orthology. The organism may not use every step.
Class: Metabolism > Lipid metabolism

## Reactions
- Phosphatidate => CDP-diacylglycerol. CTP + Phosphatidate <=> Diphosphate + CDP-diacylglycerol (R01799, EC 2.7.7.41). Catalysed by phosphatidate cytidylyltransferase: cdsA (NCTC10288_00923).
- sn-Glycero-3-phosphocholine => sn-Glycerol 3-phosphate + Choline. sn-Glycero-3-phosphocholine + H2O <=> Choline + sn-Glycerol 3-phosphate (R01030, EC 3.1.4.46). Catalysed by glycerophosphoryl diester phosphodiesterase: glpQ (NCTC10288_00167), ugpQ_1 (NCTC10288_01035), ugpQ_2 (NCTC10288_01231).
- sn-Glycerol 3-phosphate <=> Glycerone phosphate. sn-Glycerol 3-phosphate + NAD+ <=> Glycerone phosphate + NADH + H+ (R00842, EC 1.1.1.94). Catalysed by glycerol-3-phosphate dehydrogenase (NAD(P)+): gpsA (NCTC10288_01366).
- 1-Acyl-sn-glycerol 3-phosphate => Phosphatidate. Phosphatidate + CoA <=> 1-Acyl-sn-glycerol 3-phosphate + Acyl-CoA (R02241, EC 2.3.1.51). Catalysed by 1-acyl-sn-glycerol-3-phosphate acyltransferase: plsC (NCTC10288_00791).
- sn-Glycerol 3-phosphate <=> Glycerone phosphate. sn-Glycerol 3-phosphate + NADP+ <=> Glycerone phosphate + NADPH + H+ (R00844, EC 1.1.1.94). Catalysed by glycerol-3-phosphate dehydrogenase (NAD(P)+): gpsA.
- sn-Glycerol 3-phosphate <=> Glycerone phosphate. sn-Glycerol 3-phosphate + FAD <=> Glycerone phosphate + FADH2 (R00848, EC 1.1.5.3). Catalysed by glycerol-3-phosphate dehydrogenase: glpD (NCTC10288_00180).
- sn-Glycero-3-phosphoethanolamine => Ethanolamine + sn-Glycerol 3-phosphate. sn-Glycero-3-phosphoethanolamine + H2O <=> Ethanolamine + sn-Glycerol 3-phosphate (R01470, EC 3.1.4.46). Catalysed by glycerophosphoryl diester phosphodiesterase: glpQ, ugpQ_1, ugpQ_2.
- CDP-diacylglycerol => Phosphatidylglycerophosphate. CDP-diacylglycerol + sn-Glycerol 3-phosphate <=> CMP + Phosphatidylglycerophosphate (R01801, EC 2.7.8.5). Catalysed by CDP-diacylglycerol---glycerol-3-phosphate 3-phosphatidyltransferase: pgsA2 (NCTC10288_00971).
- Phosphatidylglycerol => Cardiolipin. 2 Phosphatidylglycerol <=> Cardiolipin + Glycerol (R07390, EC 2.7.8.-). Catalysed by cardiolipin synthase A/B: cls (NCTC10288_00289).
